Pathway: Arginine biosynthesis - Cohnella sp. LGH
KEGG pathway cohl00220
Organism: Cohnella sp. LGH (Prokaryotes > Bacteria > Bacilli > Cohnella)
The steps and any description are KEGG's general ones. This genome's genes are matched to them by orthology.
Only part of this genome's gene assignments is listed here.
Class: Metabolism > Amino acid metabolism

## Ornithine biosynthesis, glutamate => ornithine (module M00028, complete in this genome)
1) L-Glutamate => N-Acetyl-L-glutamate. Acetyl-CoA + L-Glutamate <=> CoA + N-Acetyl-L-glutamate (R00259, EC 2.3.1.1). Catalysed by glutamate N-acetyltransferase / amino-acid N-acetyltransferase: argJ (J4772_33080).
2) N-Acetyl-L-glutamate => N-Acetyl-L-glutamate 5-phosphate. ATP + N-Acetyl-L-glutamate <=> ADP + N-Acetyl-L-glutamate 5-phosphate (R02649, EC 2.7.2.8). Catalysed by acetylglutamate kinase: argB (J4772_33075).
3) N-Acetyl-L-glutamate 5-phosphate => N-Acetyl-L-glutamate 5-semialdehyde. N-Acetyl-L-glutamate 5-semialdehyde + Orthophosphate + NADP+ <=> N-Acetyl-L-glutamate 5-phosphate + NADPH + H+ (R03443, EC 1.2.1.38). Catalysed by N-acetyl-gamma-glutamyl-phosphate reductase: argC (J4772_23055).
4) N-Acetyl-L-glutamate 5-semialdehyde => N-Acetylornithine. N-Acetylornithine + 2-Oxoglutarate <=> N-Acetyl-L-glutamate 5-semialdehyde + L-Glutamate (R02283, EC 2.6.1.11). Catalysed by acetylornithine/N-succinyldiaminopimelate aminotransferase: J4772_33070.
5) N-Acetylornithine => L-Ornithine. N-Acetylornithine + H2O <=> Acetate + L-Ornithine (R00669, EC 3.5.1.16). Catalysed by acetylornithine deacetylase: J4772_21265. Alternatively: N-Acetylornithine + L-Glutamate <=> L-Ornithine + N-Acetyl-L-glutamate (R02282, EC 2.3.1.35). Catalysed by glutamate N-acetyltransferase / amino-acid N-acetyltransferase: argJ.

## Arginine biosynthesis, glutamate => acetylcitrulline => arginine (module M00845, partly present)
1) L-Glutamate => N-Acetyl-L-glutamate. Reaction R00259 (argJ), as in step 1 of module M00028.
2) N-Acetyl-L-glutamate => N-Acetyl-L-glutamate 5-phosphate. Reaction R02649 (argB), as in step 2 of module M00028.
3) N-Acetyl-L-glutamate 5-phosphate => N-Acetyl-L-glutamate 5-semialdehyde. Reaction R03443 (argC), as in step 3 of module M00028.
4) N-Acetyl-L-glutamate 5-semialdehyde => N-Acetylornithine. Reaction R02283 (J4772_33070), as in step 4 of module M00028.
5) N-Acetylornithine + Carbamoyl phosphate => N-Acetyl-L-citrulline. Reaction R07245.
6) N-Acetyl-L-citrulline => L-Citrulline. N-Acetyl-L-citrulline + H2O <=> Acetate + L-Citrulline (R09107, EC 3.5.1.16). Catalysed by acetylornithine deacetylase: J4772_21265.
7) L-Citrulline + L-Aspartate => N-(L-Arginino)succinate. Reaction R01954.
8) N-(L-Arginino)succinate => L-Arginine + Fumarate. N-(L-Arginino)succinate <=> Fumarate + L-Arginine (R01086, EC 4.3.2.1). Catalysed by argininosuccinate lyase: argH (J4772_02630), argH (J4772_33055).

## Ornithine-ammonia cycle (module M00978, partly present)
1) Ammonia => L-Glutamine. ATP + L-Glutamate + Ammonia <=> ADP + Orthophosphate + L-Glutamine (R00253, EC 6.3.1.2). Catalysed by glutamine synthetase: glnA (J4772_07825), glnA (J4772_12130).
2) L-Glutamine => Carbamoyl phosphate. 2 ATP + L-Glutamine + HCO3- + H2O <=> 2 ADP + Orthophosphate + L-Glutamate + Carbamoyl phosphate (R00575, EC 6.3.5.5). Catalysed by carbamoyl-phosphate synthase large subunit: carB (J4772_17570); carbamoyl-phosphate synthase small subunit: carA (J4772_17575).
3) Carbamoyl phosphate => L-Citrulline. Carbamoyl phosphate + L-Ornithine <=> Orthophosphate + L-Citrulline (R01398, EC 2.1.3.3). Catalysed by ornithine carbamoyltransferase: argF (J4772_33065).
4) L-Citrulline => N-(L-Arginino)succinate. Reaction R01954.
5) N-(L-Arginino)succinate => L-Arginine. Reaction R01086 (argH), as in step 8 of module M00845.
6) L-Arginine => CO2 + Ammonia. Reaction R13308.

## Further reactions
L-Glutamate <=> Ammonia. L-Glutamate + NADP+ + H2O <=> 2-Oxoglutarate + Ammonia + NADPH + H+ (R00248, EC 1.4.1.4). Catalysed by glutamate dehydrogenase (NADP+): gdhA (J4772_35300).
L-Glutamine => Ammonia. L-Glutamine + H2O <=> L-Glutamate + Ammonia (R00256, EC 3.5.1.2, 6.3.5.5). Catalysed by carbamoyl-phosphate synthase large subunit: carB; carbamoyl-phosphate synthase small subunit: carA; phosphoribosylformylglycinamidine synthase subunit PurQ / glutaminase: purQ (J4772_25740).

## Modules complete in this genome
Ornithine biosynthesis, glutamate => ornithine (M00028)
